Pathway: Cutin, suberine and wax biosynthesis - Baekduia alba
KEGG pathway bala00073
Organism: Baekduia alba (Prokaryotes > Bacteria > Actinomycetota > Baekduia)
Derived from the reference map by orthology, which does not show that the pathway is active here.
Class: Metabolism > Lipid metabolism

## Reactions
- Long-chain acyl-CoA + Primary alcohol => Wax ester. Long-chain acyl-CoA + Long-chain alcohol <=> CoA + Wax ester (R13459, EC 2.3.1.75). Catalysed by wax synthase / diacylglycerol O-acyltransferase: DSM104299_02704, DSM104299_02752, DSM104299_04388, tgs1 (DSM104299_04808).
- Long-chain acyl-CoA => Long-chain alcohol. Long-chain acyl-CoA + 2 NADPH + 2 H+ <=> Long-chain alcohol + 2 NADP+ + CoA (R10104, EC 1.2.1.84). Catalysed by alcohol-forming fatty acyl-CoA reductase: DSM104299_01574; alcohol-forming fatty acyl-CoA reductase: DSM104299_02782.
